NAD Metabolism in Lutimaribacter saemankumensis DSM 28010
Subsystem of EMBL GEMs Lutimaribacter saemankumensis DSM 28010, a genome-scale metabolic model of Lutimaribacter saemankumensis DSM 28010. It holds 5 reactions and 4 genes.
The model file names no subsystems; reactions are grouped by the subsystem or pathway that their identifiers have in BiGG, VMH, KEGG or MetaCyc, so a group may be only a fragment of its pathway.

1. Nicotinate-mononucleotide adenylyltransferase (NADS2), EC 6.3.5.1
   ATP + Deamino-NAD+ + L-Glutamine + H2O → AMP + L-Glutamate + H+ + NAD+ + Diphosphate  (cytosol)
   Genes: WP_090028078.1

2. Nicotinamide ribonucleotide phosphohydrolase (NMNHYD), EC 3.1.3.5
   H2O + NMN → Phosphate + N Ribosylnicotinamide C11H15N2O5  (cytosol)
   Genes: WP_090027375.1 or WP_090028313.1

3. Purine nucleoside phosphorylase (PNP), EC 2.4.2.1
   Phosphate + N Ribosylnicotinamide C11H15N2O5 ⇌ H+ + Nicotinamide + Alpha-D-Ribose 1-phosphate  (cytosol)
   Genes: WP_090027329.1

4. Nucleotide phosphatase (NP1), EC 2.4.2.1
   H+ + Nicotinate + Alpha-D-Ribose 1-phosphate → Phosphate + Nicotinate D-ribonucleoside  (cytosol)

5. Nicotinate D-ribonucleotide synthase (ATP) (NICRNS), EC 2.7.1.173
   ATP + Nicotinate D-ribonucleoside → ADP + H+ + Nicotinate D-ribonucleotide  (cytosol)
   Genes: WP_090027375.1 or WP_090028313.1

Genes: WP_090028078.1, WP_090027375.1, WP_090028313.1, WP_090027329.1